EMBL GEMs Xenorhabdus hominickii ANU1: genome-scale metabolic model of Xenorhabdus hominickii ANU1
Built automatically with CarveMe from the RefSeq genome (Machado et al. 2018, PMID 30192979).

The model has 2309 reactions, 1567 metabolites and 946 genes. Metabolites by compartment: cytosol 864, periplasm 397, extracellular space 306.
The model file names no subsystems; reactions are grouped by the subsystem or pathway that their identifiers have in BiGG, VMH, KEGG or MetaCyc, so a group may be only a fragment of its pathway.

Subsystems (reactions, genes):
- Exchange and demand reactions: 304, 0
- Transport, Outer Membrane Porin: 252, 10
- Transport, Inner Membrane: 245, 122
- Glycerophospholipid metabolism: 213, 21
- Cofactor and Prosthetic Group Biosynthesis: 158, 161
- Nucleotide Salvage Pathway: 125, 63
- Cell Envelope Biosynthesis: 125, 49
- Alternate Carbon Metabolism: 91, 77
- Transport: 68, 81
- Membrane Lipid Metabolism: 63, 29
- Lipopolysaccharide Biosynthesis / Recycling: 58, 46
- Inorganic Ion Transport and Metabolism: 57, 43
- Transport, extracellular: 51, 37
- Arginine and proline metabolism: 42, 40
- Transport, Outer Membrane: 35, 17
- Murein Recycling: 33, 27
- Oxidative Phosphorylation: 31, 49
- Purine and Pyrimidine Biosynthesis: 22, 20
- Tyrosine, Tryptophan, and Phenylalanine Metabolism: 21, 25
- Valine, leucine, and isoleucine metabolism: 19, 15
- Methionine Metabolism: 18, 14
- Glycolysis / Gluconeogenesis: 17, 25
- Threonine and Lysine Metabolism: 14, 18
- Cysteine Metabolism: 13, 25
- Histidine metabolism: 13, 12
- Reactions with no subsystem: 13, 9
- Citric Acid Cycle: 12, 16
- Murein Biosynthesis: 12, 10
- Glycine and Serine Metabolism: 11, 15
- Pyruvate metabolism: 10, 13
- Pentose phosphate pathway: 10, 9
- Folate Metabolism: 9, 10
- 4 hydroxyphenylacetate catabolism: 8, 10
- Alanine and Aspartate Metabolism: 8, 13
- Lysine metabolism: 8, 7
- Anaplerotic Reactions: 8, 9
- Glutamate metabolism: 6, 8
- Nitrogen metabolism: 5, 1
- Methylglyoxal Metabolism: 5, 4
- Carbohydrates and related molecules: 5, 2
- NAD Metabolism: 5, 3
- Aromatic Compounds Degradation, B Ketoadipate pathway: 4, 2
- Sulfur metabolism: 4, 3
- Aromatic Acid Breakdown: 3, 9
- Fatty Acid Degradation: 3, 3
- Fatty acid activation: 3, 2
- Fatty Acid Metabolism: 3, 4
- Glycine, serine, alanine, and threonine metabolism: 3, 2
- Putative Transporters: 3, 2
- Vitamins and Cofactor Biosynthesis: 2, 2
- Glycine, serine and threonine metabolism: 2, 3
- Butanoate metabolism: 2, 2
- Nucleotides: 2, 1
- Glycerolipid metabolism: 2, 2
- Fructose and mannose metabolism: 2, 2
- Glyoxylate Metabolism: 2, 1
- Tyrosine metabolism: 2, 3
- Mannitol Metabolism: 2, 1
- Oxidoreduction of electron transfer metabolites: 2, 14
- Biomass and maintenance functions: 2, 3
- Respiration: 2, 1
- Benzoate degradation: 1, 1
- Urea cycle and metabolism of amino groups: 1, 1
- Thiamine metabolism: 1, 0
- Urea cycle/amino group metabolism: 1, 1
- ARG transport: 1, 1
- Alternate Carbon and Nitrogen source, Amines and Polyamines Metabolism: 1, 2
- Cellulose Metabolism: 1, 0
- Other Amino Acid Metabolism: 1, 4
- Phenylacetyl-CoA pathway: 1, 3
- Valine, leucine and isoleucine degradation: 1, 0
- Methane metabolism: 1, 2
- Energy Metabolism: 1, 0
- Amino acids and related molecules: 1, 0
- Iron uptake and metabolism: 1, 2
- Glyoxylate and dicarboxylate metabolism: 1, 1
- Calvin cycle/Pentose phosphate pathway: 1, 1
- Central Metabolism: 1, 2
- Nucleotide Metabolism: 1, 1
- Polyprenyl Metabolism: 1, 1
- Inositol phosphate metabolism: 1, 0
- Inositol Metabolism: 1, 1
- Propanoate metabolism: 1, 1
- Channel-type facilitator: 1, 0
- Other: 1, 0
- Pyrimidine metabolism: 1, 1
- Nitrite metabolism: 1, 1
- TCA cycle: 1, 1
- Phenylalanine metabolism: 1, 5
- Alternate Carbon source: 1, 0
- Pentose and glucuronate interconversions: 1, 1
- Secondary transporters: 1, 0
- Alanine, aspartate and glutamate metabolism: 1, 0
- FUM transport: 1, 1
- Phosphate and sulfur: 1, 1
- Cofactor and Prosthetic Group Metabolism: 1, 2
- Tryptophan metabolism: 1, 3

Biomass reaction Biomass reaction: 0.000215957 10-Formyltetrahydrofolate + 0.497466 L-Alanine + 0.000215957 S-Adenosyl-L-methionine + 0.286451 L-Arginine + 0.233442 L-Asparagine + 0.233442 L-Aspartate + 52.4155 ATP + 0.00504062 Calcium + 0.00504062 Chloride + 0.000557809 Coenzyme A + 9.68419e-05 Co2+ + 0.129292 CTP + 0.000686609 Cu2+ + 0.0886878 L-Cysteine + 0.0253397 DATP + 0.0261638 DCTP + 0.0261638 DGTP + 0.0253397 DTTP + 0.000215957 Flavin adenine dinucleotide oxidized + 0.00650293 Fe2+ + 0.00756142 Fe3+ + 0.254849 L-Glutamine + 0.254849 L-Glutamate + 0.59329 Glycine + 0.208303 GTP + 47.0666 H2O + 0.0917461 L-Histidine + 0.281354 L-Isoleucine + 0.189029 Potassium + 0.436303 L-Leucine + 0.332324 L-Lysine + 0.148832 L-Methionine + 0.00840103 Magnesium + 0.000215957 5,10-Methylenetetrahydrofolate + 0.000669178 Mn2+ + 9.68419e-05 Menaquinol 8 + 0.00177318 Nicotinamide adenine dinucleotide + 0.000432883 Nicotinamide adenine dinucleotide phosphate + 0.179414 L-Phenylalanine + 0.214074 L-Proline + 0.000215957 Pyridoxal 5'-phosphate + 0.000215957 Riboflavin + 0.208977 L-Serine + 0.004201 Sulfate + 0.000215957 5,6,7,8-Tetrahydrofolate + 0.000215957 Thiamine diphosphate + 0.245675 L-Threonine + 0.0550478 L-Tryptophan + 0.133541 L-Tyrosine + 0.0968419 Undecaprenyl-diphospho-N-acetylmuramoyl-(N-acetylglucosamine)-L-ala-D-glu-meso-2,6-diaminopimeloyl-D-ala-D-ala + 0.139553 UTP + 0.409798 L-Valine + 0.000330231 Zinc => 52.2462 ADP + 52.2462 H+ + 52.242 Phosphate + 0.749462 Diphosphate